MapMan bin: Phytohormone action > ethylene > perception and signal transduction > EIN2-stabilizing factor (MHZ3)
Species: Musa acuminata
Database: MapMan bin assignment (PLAZA 5.0)
Identifier: 11.5.2.7
Parent bin: Phytohormone action > ethylene > perception and signal transduction

Genes assigned to this bin (2):
- Ma01_g08870
- Ma01_g18570
